Organism: Cytobacillus firmus. Proteins placed by automatic annotation (unreviewed entries).

Other members. Genes: Q6U892, Q6U894

Pathway: xylan degradation (glycan degradation) in Cytobacillus firmus.
